Glycerophospholipid metabolism in Roseburia faecis ERR1022321 (part 2 of 2)
Subsystem of AGORA2 Roseburia faecis ERR1022321, a genome-scale metabolic model of Roseburia faecis ERR1022321, version 2.01. It holds 142 reactions and 18 genes.

- H2O + Phosphatidylglycerophosphate (12-methyl-tetradecanoyl, anteiso-C15) → Phosphatidylglycerol (12-methyl-tetradecanoyl, anteiso-C15) + phosphate in the cytosol. anteisopentadecanoyl-Phosphatidylglycerophosphate phosphohydrolase (EC 3.1.3.27), encoded by ERR1022321.contigs.RAST.CDS.2854 or ERR1022321.contigs.RAST.CDS.2542.
- fa12coa,Anteiso-C17:0 CoA Anteisoheptadecanoyl-CoA + Glycerol 3-phosphate → 1-anteisoheptadecanoyl-sn-glycerol 3-phosphate (14-methyl-hexadecanoyl, anteiso-C17) + CoA in the cytosol. anteisoheptadecanoyl-glycerol-3-phosphate O-acyltransferase (EC 2.3.1.15), encoded by ERR1022321.contigs.RAST.CDS.1888 and ERR1022321.contigs.RAST.CDS.1864.
- 1-anteisoheptadecanoyl-sn-glycerol 3-phosphate (14-methyl-hexadecanoyl, anteiso-C17) + fa12coa,Anteiso-C17:0 CoA Anteisoheptadecanoyl-CoA → CoA + 1,2-dianteisoheptadecanoyl-sn-glycerol 3-phosphate (14-methyl-hexadecanoyl, anteiso-C17) in the cytosol. anteisoheptadecanoyl-1-acylglycerol-3-phosphate O-acyltransferase (EC 2.3.1.51), encoded by ERR1022321.contigs.RAST.CDS.2331 or ERR1022321.contigs.RAST.CDS.3173.
- CTP + H+ + 1,2-dianteisoheptadecanoyl-sn-glycerol 3-phosphate (14-methyl-hexadecanoyl, anteiso-C17) → CDP-1,2-dianteisoheptadecanoylglycerol (14-methyl-hexadecanoyl, anteiso-C17) + Diphosphate in the cytosol. anteisoheptadecanoyl-phosphatidate cytidylyltransferase (EC 2.7.7.41), encoded by ERR1022321.contigs.RAST.CDS.1128.
- CDP-1,2-dianteisoheptadecanoylglycerol (14-methyl-hexadecanoyl, anteiso-C17) + Glycerol 3-phosphate → CMP + H+ + Phosphatidylglycerophosphate (14-methyl-hexadecanoyl, anteiso-C17) in the cytosol. anteisoheptadecanoyl-CDPdiacylglycerolsn-glycerol-3-phosphate 3-phosphatidyltransferase (EC 2.7.8.5), encoded by ERR1022321.contigs.RAST.CDS.3203.
- H2O + Phosphatidylglycerophosphate (14-methyl-hexadecanoyl, anteiso-C17) → Phosphatidylglycerol (14-methyl-hexadecanoyl, anteiso-C17) + phosphate in the cytosol. anteisoheptadecanoyl-Phosphatidylglycerophosphate phosphohydrolase (EC 3.1.3.27), encoded by ERR1022321.contigs.RAST.CDS.2854 or ERR1022321.contigs.RAST.CDS.2542.
- CDP-1,2-dianteisoheptadecanoylglycerol (14-methyl-hexadecanoyl, anteiso-C17) + L-serine → CMP + H+ + Phosphatidylserine (14-methyl-hexadecanoyl, anteiso-C17) in the cytosol. anteisoheptadecanoyl-CDPdiacylglycerol-serine O-phosphatidyltransferase (EC 2.7.8.8), no gene assigned.
- H+ + Phosphatidylserine (14-methyl-hexadecanoyl, anteiso-C17) → CO2 + Phosphatidylethanolamine (14-methyl-hexadecanoyl, anteiso-C17) in the cytosol. anteisoheptadecanoyl-phosphatidylserine decarboxylase (EC 4.1.1.65), no gene assigned.
- Glycerol 3-phosphate + H+ + fa1coa,Iso-C14:0 CoA Isotetradecanoyl-CoA → 1-isotetradecanoyl-sn-glycerol 3-phosphate (12-methyl-tridecanoyl, iso-C14) + CoA in the cytosol. isotetradecanoyl-glycerol-3-phosphate O-acyltransferase (EC 2.3.1.15), encoded by ERR1022321.contigs.RAST.CDS.1864 and ERR1022321.contigs.RAST.CDS.1888.
- 1-isotetradecanoyl-sn-glycerol 3-phosphate (12-methyl-tridecanoyl, iso-C14) + fa1coa,Iso-C14:0 CoA Isotetradecanoyl-CoA → CoA + H+ + 1,2-diisotetradecanoyl-sn-glycerol 3-phosphate (12-methyl-tridecanoyl, iso-C14) in the cytosol. isotetradecanoyl-1-acylglycerol-3-phosphate O-acyltransferase (EC 2.3.1.51), encoded by ERR1022321.contigs.RAST.CDS.3173 or ERR1022321.contigs.RAST.CDS.2331.
- CTP + H+ + 1,2-diisotetradecanoyl-sn-glycerol 3-phosphate (12-methyl-tridecanoyl, iso-C14) → CDP-1,2-diisotetradecanoylglycerol (12-methyl-tridecanoyl, iso-C14) + Diphosphate in the cytosol. isotetradecanoyl-phosphatidate cytidylyltransferase (EC 2.7.7.41), encoded by ERR1022321.contigs.RAST.CDS.1128.
- CDP-1,2-diisotetradecanoylglycerol (12-methyl-tridecanoyl, iso-C14) + Glycerol 3-phosphate → CMP + H+ + Phosphatidylglycerophosphate (12-methyltridecanoyl, iso-C14) in the cytosol. isotetradecanoyl-CDPdiacylglycerolsn-glycerol-3-phosphate 3-phosphatidyltransferase (EC 2.7.8.5), encoded by ERR1022321.contigs.RAST.CDS.3203.
- H2O + Phosphatidylglycerophosphate (12-methyltridecanoyl, iso-C14) → Phosphatidylglycerol (12-methyltridecanoyl, iso-C14) + phosphate in the cytosol. isotetradecanoyl-Phosphatidylglycerophosphate phosphohydrolase (EC 3.1.3.27), encoded by ERR1022321.contigs.RAST.CDS.2854 or ERR1022321.contigs.RAST.CDS.2542.
- Glycerol 3-phosphate + H+ + fa3coa,Iso-C15:0 CoA Isopentadecanoyl-CoA → 1-isopentadecanoyl-sn-glycerol 3-phosphate (13-methyl-tetradecanoyl, iso-C15) + CoA in the cytosol. isopentadecanoyl-glycerol-3-phosphate O-acyltransferase (EC 2.3.1.15), encoded by ERR1022321.contigs.RAST.CDS.1888 and ERR1022321.contigs.RAST.CDS.1864.
- 1-isopentadecanoyl-sn-glycerol 3-phosphate (13-methyl-tetradecanoyl, iso-C15) + fa3coa,Iso-C15:0 CoA Isopentadecanoyl-CoA → CoA + H+ + 1,2-diisopentadecanoyl-sn-glycerol 3-phosphate (13-methyl-tetradecanoyl, iso-C15) in the cytosol. isopentadecanoyl-1-acylglycerol-3-phosphate O-acyltransferase (EC 2.3.1.51), encoded by ERR1022321.contigs.RAST.CDS.3173 or ERR1022321.contigs.RAST.CDS.2331.
- CTP + H+ + 1,2-diisopentadecanoyl-sn-glycerol 3-phosphate (13-methyl-tetradecanoyl, iso-C15) → CDP-1,2-diisopentadecanoylglycerol (13-methyl-tetradecanoyl, iso-C15) + Diphosphate in the cytosol. isopentadecanoyl-phosphatidate cytidylyltransferase (EC 2.7.7.41), encoded by ERR1022321.contigs.RAST.CDS.1128.
- CDP-1,2-diisopentadecanoylglycerol (13-methyl-tetradecanoyl, iso-C15) + Glycerol 3-phosphate → CMP + H+ + Phosphatidylglycerophosphate (13-methyltetradecanoyl, iso-C15) in the cytosol. isopentadecanoyl-CDPdiacylglycerolsn-glycerol-3-phosphate 3-phosphatidyltransferase (EC 2.7.8.5), encoded by ERR1022321.contigs.RAST.CDS.3203.
- H2O + Phosphatidylglycerophosphate (13-methyltetradecanoyl, iso-C15) → Phosphatidylglycerol (13-methyltetradecanoyl, iso-C15) + phosphate in the cytosol. isopentadecanoyl-Phosphatidylglycerophosphate phosphohydrolase (EC 3.1.3.27), encoded by ERR1022321.contigs.RAST.CDS.2854 or ERR1022321.contigs.RAST.CDS.2542.
- Glycerol 3-phosphate + H+ + fa6coa,Iso-C16:0 CoA Isohexadecanoyl-CoA → 1-isohexadecanoyl-sn-glycerol 3-phosphate (14-methyl-pentadecanoyl, iso-C16) + CoA in the cytosol. isohexadecanoyl-glycerol-3-phosphate O-acyltransferase (EC 2.3.1.15), encoded by ERR1022321.contigs.RAST.CDS.1888 and ERR1022321.contigs.RAST.CDS.1864.
- 1-isohexadecanoyl-sn-glycerol 3-phosphate (14-methyl-pentadecanoyl, iso-C16) + fa6coa,Iso-C16:0 CoA Isohexadecanoyl-CoA → CoA + H+ + 1,2-diisohexadecanoyl-sn-glycerol 3-phosphate (14-methyl-pentadecanoyl, iso-C16) in the cytosol. isohexadecanoyl-1-acylglycerol-3-phosphate O-acyltransferase (EC 2.3.1.51), encoded by ERR1022321.contigs.RAST.CDS.2331 or ERR1022321.contigs.RAST.CDS.3173.
- CTP + H+ + 1,2-diisohexadecanoyl-sn-glycerol 3-phosphate (14-methyl-pentadecanoyl, iso-C16) → CDP-1,2-diisohexadecanoylglycerol (14-methyl-pentadecanoyl, iso-C16) + Diphosphate in the cytosol. isohexadecanoyl-phosphatidate cytidylyltransferase (EC 2.7.7.41), encoded by ERR1022321.contigs.RAST.CDS.1128.
- CDP-1,2-diisohexadecanoylglycerol (14-methyl-pentadecanoyl, iso-C16) + Glycerol 3-phosphate → CMP + H+ + Phosphatidylglycerophosphate (14-methylpentadecanoyl, iso-C16) in the cytosol. isohexadecanoyl-CDPdiacylglycerolsn-glycerol-3-phosphate 3-phosphatidyltransferase (EC 2.7.8.5), encoded by ERR1022321.contigs.RAST.CDS.3203.
- H2O + Phosphatidylglycerophosphate (14-methylpentadecanoyl, iso-C16) → Phosphatidylglycerol (14-methylpentadecanoyl, iso-C16) + phosphate in the cytosol. isohexadecanoyl-Phosphatidylglycerophosphate phosphohydrolase (EC 3.1.3.27), encoded by ERR1022321.contigs.RAST.CDS.2854 or ERR1022321.contigs.RAST.CDS.2542.
- Glycerol 3-phosphate + fa11coa, Iso-C17:0 CoA Isoheptadecanoyl-CoA → 1-isoheptadecanoyl-sn-glycerol 3-phosphate (15-methyl-hexadecanoyl, iso-C17) + CoA in the cytosol. isoheptadecanoyl-glycerol-3-phosphate O-acyltransferase (EC 2.3.1.15), encoded by ERR1022321.contigs.RAST.CDS.1864 and ERR1022321.contigs.RAST.CDS.1888.
- 1-isoheptadecanoyl-sn-glycerol 3-phosphate (15-methyl-hexadecanoyl, iso-C17) + fa11coa, Iso-C17:0 CoA Isoheptadecanoyl-CoA → CoA + 1,2-diisoheptadecanoyl-sn-glycerol 3-phosphate (15-methyl-hexadecanoyl, iso-C17) in the cytosol. isoheptadecanoyl-1-acylglycerol-3-phosphate O-acyltransferase (EC 2.3.1.51), encoded by ERR1022321.contigs.RAST.CDS.2331 or ERR1022321.contigs.RAST.CDS.3173.
- CTP + H+ + 1,2-diisoheptadecanoyl-sn-glycerol 3-phosphate (15-methyl-hexadecanoyl, iso-C17) → CDP-1,2-diisoheptadecanoylglycerol (15-methyl-hexadecanoyl, iso-C17) + Diphosphate in the cytosol. isoheptadecanoyl-phosphatidate cytidylyltransferase (EC 2.7.7.41), encoded by ERR1022321.contigs.RAST.CDS.1128.
- CDP-1,2-diisoheptadecanoylglycerol (15-methyl-hexadecanoyl, iso-C17) + Glycerol 3-phosphate → CMP + H+ + Phosphatidylglycerophosphate (15-methyl-hexadecanoyl, iso-C17) in the cytosol. isoheptadecanoyl-CDPdiacylglycerolsn-glycerol-3-phosphate 3-phosphatidyltransferase (EC 2.7.8.5), encoded by ERR1022321.contigs.RAST.CDS.3203.
- H2O + Phosphatidylglycerophosphate (15-methyl-hexadecanoyl, iso-C17) → Phosphatidylglycerol (15-methyl-hexadecanoyl, iso-C17) + phosphate in the cytosol. isoheptadecanoyl-Phosphatidylglycerophosphate phosphohydrolase (EC 3.1.3.27), encoded by ERR1022321.contigs.RAST.CDS.2542 or ERR1022321.contigs.RAST.CDS.2854.
- CDP-1,2-diisoheptadecanoylglycerol (15-methyl-hexadecanoyl, iso-C17) + L-serine → CMP + H+ + Phosphatidylserine (15-methyl-hexadecanoyl, iso-C17) in the cytosol. isoheptadecanoyl-CDPdiacylglycerol-serine O-phosphatidyltransferase (EC 2.7.8.8), no gene assigned.
- H+ + Phosphatidylserine (15-methyl-hexadecanoyl, iso-C17) → CO2 + Phosphatidylethanolamine (15-methyl-hexadecanoyl, iso-C17) in the cytosol. isoheptadecanoyl-phosphatidylserine decarboxylase (EC 4.1.1.65), no gene assigned.
- CTP + Glycerol 3-phosphate + H+ → CDPglycerol + Diphosphate in the cytosol. glycerol-3-phosphate cytidylyltransferase (EC 2.7.7.39), no gene assigned.
- Glycerol 3-phosphate + NAD+ ⇌ Dihydroxyacetone phosphate + H+ + NADH in the cytosol. Glycerol-3-Phosphate Dehydrogenase (NAD) (EC 1.1.1.94), encoded by ERR1022321.contigs.RAST.CDS.1889 or ERR1022321.contigs.RAST.CDS.3519.
- Glycerol 3-phosphate + NADP+ → Dihydroxyacetone phosphate + H+ + NADPH in the cytosol. glycerol-3-phosphate dehydrogenase (NADP) (EC 1.1.1.94), encoded by ERR1022321.contigs.RAST.CDS.1889 or ERR1022321.contigs.RAST.CDS.3519.
- 1-Acyl-sn-glycero-3-phosphoethanolamine (n-C12:0) + H2O → laurate + sn-Glycero-3-phosphoethanolamine + H+ in the cytosol. Lysophospholipase L1 (2-acylglycerophosphoethanolamine, n-C12:0) (EC 3.1.1.5), encoded by ERR1022321.contigs.RAST.CDS.1452.
- 1-Acyl-sn-glycero-3-phosphoethanolamine (n-C14:0) + H2O → sn-Glycero-3-phosphoethanolamine + H+ + tetradecanoate (n-C14:0) in the cytosol. Lysophospholipase L1 (2-acylglycerophosphoethanolamine, n-C14:0) (EC 3.1.1.5), encoded by ERR1022321.contigs.RAST.CDS.1452.
- 1-Acyl-sn-glycero-3-phosphoethanolamine (n-C14:1) + H2O → sn-Glycero-3-phosphoethanolamine + H+ + tetradecenoate (n-C14:1) in the cytosol. Lysophospholipase L1 (2-acylglycerophosphoethanolamine, n-C14:1) (EC 3.1.1.5), encoded by ERR1022321.contigs.RAST.CDS.1452.
- 1-Acyl-sn-glycero-3-phosphoethanolamine (n-C16:0) + H2O → sn-Glycero-3-phosphoethanolamine + H+ + Hexadecanoate (n-C16:0) in the cytosol. Lysophospholipase L1 (2-acylglycerophosphoethanolamine, n-C16:0) (EC 3.1.1.5), encoded by ERR1022321.contigs.RAST.CDS.1452.
- 1-Acyl-sn-glycero-3-phosphoethanolamine (n-C16:1) + H2O → sn-Glycero-3-phosphoethanolamine + H+ + Hexadecenoate (n-C16:1) in the cytosol. Lysophospholipase L1 (2-acylglycerophosphoethanolamine, n-C16:1) (EC 3.1.1.5), encoded by ERR1022321.contigs.RAST.CDS.1452.
- 1-Acyl-sn-glycero-3-phosphoethanolamine (n-C18:0) + H2O → sn-Glycero-3-phosphoethanolamine + H+ + octadecanoate (n-C18:0) in the cytosol. Lysophospholipase L1 (2-acylglycerophosphoethanolamine, n-C18:0) (EC 3.1.1.5), encoded by ERR1022321.contigs.RAST.CDS.1452.
- 1-Acyl-sn-glycero-3-phosphoethanolamine (n-C18:1) + H2O → sn-Glycero-3-phosphoethanolamine + H+ + octadecenoate (n-C18:1) in the cytosol. Lysophospholipase L1 (2-acylglycerophosphoethanolamine, n-C18:1) (EC 3.1.1.5), encoded by ERR1022321.contigs.RAST.CDS.1452.
- 1-Acyl-sn-glycero-3-phosphoglycerol (n-C12:0) + H2O → laurate + Glycerophosphoglycerol + H+ in the cytosol. Lysophospholipase L1 (2-acylglycerophosphoglycerol, n-C12:0) (EC 3.1.1.5), encoded by ERR1022321.contigs.RAST.CDS.1452.
- 1-Acyl-sn-glycero-3-phosphoglycerol (n-C14:0) + H2O → Glycerophosphoglycerol + H+ + tetradecanoate (n-C14:0) in the cytosol. Lysophospholipase L1 (2-acylglycerophosphoglycerol, n-C14:0) (EC 3.1.1.5), encoded by ERR1022321.contigs.RAST.CDS.1452.
- 1-Acyl-sn-glycero-3-phosphoglycerol (n-C14:1) + H2O → Glycerophosphoglycerol + H+ + tetradecenoate (n-C14:1) in the cytosol. Lysophospholipase L1 (2-acylglycerophosphoglycerol, n-C14:1) (EC 3.1.1.5), encoded by ERR1022321.contigs.RAST.CDS.1452.
- 1-Acyl-sn-glycero-3-phosphoglycerol (n-C16:0) + H2O → Glycerophosphoglycerol + H+ + Hexadecanoate (n-C16:0) in the cytosol. Lysophospholipase L1 (2-acylglycerophosphoglycerol, n-C16:0) (EC 3.1.1.5), encoded by ERR1022321.contigs.RAST.CDS.1452.
- 1-Acyl-sn-glycero-3-phosphoglycerol (n-C16:1) + H2O → Glycerophosphoglycerol + H+ + Hexadecenoate (n-C16:1) in the cytosol. Lysophospholipase L1 (2-acylglycerophosphoglycerol, n-C16:1) (EC 3.1.1.5), encoded by ERR1022321.contigs.RAST.CDS.1452.
- 1-Acyl-sn-glycero-3-phosphoglycerol (n-C18:0) + H2O → Glycerophosphoglycerol + H+ + octadecanoate (n-C18:0) in the cytosol. Lysophospholipase L1 (2-acylglycerophosphoglycerol, n-C18:0) (EC 3.1.1.5), encoded by ERR1022321.contigs.RAST.CDS.1452.
- 1-Acyl-sn-glycero-3-phosphoglycerol (n-C18:1) + H2O → Glycerophosphoglycerol + H+ + octadecenoate (n-C18:1) in the cytosol. Lysophospholipase L1 (2-acylglycerophosphoglycerol, n-C18:1) (EC 3.1.1.5), encoded by ERR1022321.contigs.RAST.CDS.1452.
- 2-dodecanoyl-sn-glycerol 3-phosphate + H2O → laurate + Glycerol 3-phosphate + 2 H+ in the cytosol. Lysophospholipase L2 (2-acylglycerophosphotidate, n-C12:0) (EC 3.1.1.5), encoded by ERR1022321.contigs.RAST.CDS.1452.
- 2-tetradecanoyl-sn-glycerol 3-phosphate + H2O → Glycerol 3-phosphate + 2 H+ + tetradecanoate (n-C14:0) in the cytosol. Lysophospholipase L2 (2-acylglycerophosphotidate, n-C14:0) (EC 3.1.1.5), encoded by ERR1022321.contigs.RAST.CDS.1452.
- 2-tetradec-7-enoyl-sn-glycerol 3-phosphate + H2O → Glycerol 3-phosphate + 2 H+ + tetradecenoate (n-C14:1) in the cytosol. Lysophospholipase L2 (2-acylglycerophosphotidate, n-C14:1) (EC 3.1.1.5), encoded by ERR1022321.contigs.RAST.CDS.1452.
- 2-hexadecanoyl-sn-glycerol 3-phosphate + H2O → Glycerol 3-phosphate + 2 H+ + Hexadecanoate (n-C16:0) in the cytosol. Lysophospholipase L2 (2-acylglycerophosphotidate, n-C16:0) (EC 3.1.1.5), encoded by ERR1022321.contigs.RAST.CDS.1452.
- 2-hexadec-9-enoyl-sn-glycerol 3-phosphate + H2O → Glycerol 3-phosphate + 2 H+ + Hexadecenoate (n-C16:1) in the cytosol. Lysophospholipase L2 (2-acylglycerophosphotidate, n-C16:1) (EC 3.1.1.5), encoded by ERR1022321.contigs.RAST.CDS.1452.
- 2-octadecanoyl-sn-glycerol 3-phosphate + H2O → Glycerol 3-phosphate + 2 H+ + octadecanoate (n-C18:0) in the cytosol. Lysophospholipase L2 (2-acylglycerophosphotidate, n-C18:0) (EC 3.1.1.5), encoded by ERR1022321.contigs.RAST.CDS.1452.
- 2-octadec-11-enoyl-sn-glycerol 3-phosphate + H2O → Glycerol 3-phosphate + 2 H+ + octadecenoate (n-C18:1) in the cytosol. Lysophospholipase L2 (2-acylglycerophosphotidate, n-C18:1) (EC 3.1.1.5), encoded by ERR1022321.contigs.RAST.CDS.1452.
- 2-Acyl-sn-glycero-3-phosphoethanolamine (n-C12:0) + H2O → laurate + sn-Glycero-3-phosphoethanolamine + H+ in the cytosol. Lysophospholipase L2 (2-acylglycerophosphoethanolamine, n-C12:0) (EC 3.1.1.5), encoded by ERR1022321.contigs.RAST.CDS.1452.
- 2-Acyl-sn-glycero-3-phosphoethanolamine (n-C14:0) + H2O → sn-Glycero-3-phosphoethanolamine + H+ + tetradecanoate (n-C14:0) in the cytosol. Lysophospholipase L2 (2-acylglycerophosphoethanolamine, n-C14:0) (EC 3.1.1.5), encoded by ERR1022321.contigs.RAST.CDS.1452.
- 2-Acyl-sn-glycero-3-phosphoethanolamine (n-C14:1) + H2O → sn-Glycero-3-phosphoethanolamine + H+ + tetradecenoate (n-C14:1) in the cytosol. Lysophospholipase L2 (2-acylglycerophosphoethanolamine, n-C14:1) (EC 3.1.1.5), encoded by ERR1022321.contigs.RAST.CDS.1452.
- 2-Acyl-sn-glycero-3-phosphoethanolamine (n-C16:0) + H2O → sn-Glycero-3-phosphoethanolamine + H+ + Hexadecanoate (n-C16:0) in the cytosol. Lysophospholipase L2 (2-acylglycerophosphoethanolamine, n-C16:0) (EC 3.1.1.5), encoded by ERR1022321.contigs.RAST.CDS.1452.
- 2-Acyl-sn-glycero-3-phosphoethanolamine (n-C16:1) + H2O → sn-Glycero-3-phosphoethanolamine + H+ + Hexadecenoate (n-C16:1) in the cytosol. Lysophospholipase L2 (2-acylglycerophosphoethanolamine, n-C16:1) (EC 3.1.1.5), encoded by ERR1022321.contigs.RAST.CDS.1452.
- 2-Acyl-sn-glycero-3-phosphoethanolamine (n-C18:0) + H2O → sn-Glycero-3-phosphoethanolamine + H+ + octadecanoate (n-C18:0) in the cytosol. Lysophospholipase L2 (2-acylglycerophosphoethanolamine, n-C18:0) (EC 3.1.1.5), encoded by ERR1022321.contigs.RAST.CDS.1452.
- 2-Acyl-sn-glycero-3-phosphoethanolamine (n-C18:1) + H2O → sn-Glycero-3-phosphoethanolamine + H+ + octadecenoate (n-C18:1) in the cytosol. Lysophospholipase L2 (2-acylglycerophosphoethanolamine, n-C18:1) (EC 3.1.1.5), encoded by ERR1022321.contigs.RAST.CDS.1452.
- 2-Acyl-sn-glycero-3-phosphoglycerol (n-C12:0) + H2O → laurate + Glycerophosphoglycerol + H+ in the cytosol. Lysophospholipase L2 (2-acylglycerophosphoglycerol, n-C12:0) (EC 3.1.1.5), encoded by ERR1022321.contigs.RAST.CDS.1452.
- 2-Acyl-sn-glycero-3-phosphoglycerol (n-C14:0) + H2O → Glycerophosphoglycerol + H+ + tetradecanoate (n-C14:0) in the cytosol. Lysophospholipase L2 (2-acylglycerophosphoglycerol, n-C14:0) (EC 3.1.1.5), encoded by ERR1022321.contigs.RAST.CDS.1452.
- 2-Acyl-sn-glycero-3-phosphoglycerol (n-C14:1) + H2O → Glycerophosphoglycerol + H+ + tetradecenoate (n-C14:1) in the cytosol. Lysophospholipase L2 (2-acylglycerophosphoglycerol, n-C14:1) (EC 3.1.1.5), encoded by ERR1022321.contigs.RAST.CDS.1452.
- 2-Acyl-sn-glycero-3-phosphoglycerol (n-C16:0) + H2O → Glycerophosphoglycerol + H+ + Hexadecanoate (n-C16:0) in the cytosol. Lysophospholipase L2 (2-acylglycerophosphoglycerol, n-C16:0) (EC 3.1.1.5), encoded by ERR1022321.contigs.RAST.CDS.1452.
- 2-Acyl-sn-glycero-3-phosphoglycerol (n-C16:1) + H2O → Glycerophosphoglycerol + H+ + Hexadecenoate (n-C16:1) in the cytosol. Lysophospholipase L2 (2-acylglycerophosphoglycerol, n-C16:1) (EC 3.1.1.5), encoded by ERR1022321.contigs.RAST.CDS.1452.
- 2-Acyl-sn-glycero-3-phosphoglycerol (n-C18:0) + H2O → Glycerophosphoglycerol + H+ + octadecanoate (n-C18:0) in the cytosol. Lysophospholipase L2 (2-acylglycerophosphoglycerol, n-C18:0) (EC 3.1.1.5), encoded by ERR1022321.contigs.RAST.CDS.1452.
- 2-Acyl-sn-glycero-3-phosphoglycerol (n-C18:1) + H2O → Glycerophosphoglycerol + H+ + octadecenoate (n-C18:1) in the cytosol. Lysophospholipase L2 (2-acylglycerophosphoglycerol, n-C18:1) (EC 3.1.1.5), encoded by ERR1022321.contigs.RAST.CDS.1452.